# Viral life cycle - HIV-1 - Salinirubellus salinus
KEGG pathway ssai03250
Organism: Salinirubellus salinus (Prokaryotes > Archaea > Methanobacteriota > Salinirubellus)
The steps and any description are KEGG's general ones. This genome's genes are matched to them by orthology.
Class: Genetic Information Processing > Information processing in viruses

Genes:
  N0B31_00925: peptidylprolyl isomerase [K03767; EC 5.2.1.8]
  N0B31_10715: DNA-directed RNA polymerase, subunit E'' [K15171]
  N0B31_00705: transcription elongation factor Spt5 [K15172]
